Organism: Koleobacter methoxysyntrophicus. Proteins placed by automatic annotation (unreviewed entries).

Other members. Genes: prpC1 (H0A61_00354, A0A8A0RIC8), leuC (H0A61_00352, A0A8A0RII7)

Pathway: tricarboxylic acid cycle (carbohydrate metabolism) in Koleobacter methoxysyntrophicus.
